Lipoteichoic acid biosynthesis in Hornefia porci

Class: Cell wall biogenesis. Proteins placed by automatic annotation (unreviewed entries).

Other members. Genes: BHK98_08910 (A0A1Q9JIZ8), dltC (BHK98_08905, A0A1Q9JJ39)
